Regulon: Bv6_147690_mghj targets
Species: Beta vulgaris
Database: PlantRegMap
Method: promoter scan with the factor's binding motif, no further support

Genes with the motif in their promoter (126):
Bv1_011790_qnzs, Bv1_006330_dnji, Bv6_132820_uxzi, Bv8_187580_sdyx, Bv_019740_huxo, Bv9_226110_qgsj, Bv5_112280_oqpd, Bv8_194860_pdwx, Bv_000870_tyut, Bv8_191051z2911, Bv3_064570_wjju, Bv4_096090_gqri, Bv7_168690_xpza, Bv1_013050_khdm, Bv1_013040_fzjj, Bv8_200050_eatn, Bv4_095040_meid, Bv5_106410_jenq, Bv5_099870_ypwu, Bv9_221300_wtgx, Bv1_012370_upjm, Bv4_080240_nqyw, Bv_039511z6898, Bv4_086090_ufjq, Bv1_014680_ysey,
Bv7_175090_shrq, Bv_034211z4705, Bv9_211040_kcos, Bv7_169150_egek, Bv9_214550_njyr, Bv7_161380_zdnz, Bv_010180_nrai, Bv3_055800_agma, Bv_039641z6967, Bv8_201080_utyj, Bv7_173110_zdsa, Bv3_067680_fjyy, Bv4_077740_snqf, Bv2_028610_jppd, Bv3_052880_zdkd, Bv3_057890_mtrx, Bv5_126610_czwi, Bv5_099930_dmah, Bv2_033080_fiyf, Bv8_197410_mpdj, Bv6_135060_sszc, Bv_030971z3685, Bv_041831z8183, Bv6_141680_rziw, Bv3_056640_kgwj,
Bv5_112270_xfym, Bv9_208181z3145, Bv5_102280_rnra, Bv1_008660_nndp, Bv_029631z3310, Bv5_126071z1754, Bv3_056440_suss, Bv9_224800_wfho, Bv_005560_adqy, Bv6_138010_ehow, Bv9_217690_hmzq, Bv6_152700_fcfn, Bv9_206671z3072, Bv8_200820_zeqw, Bv_002141z67, Bv6_136610_wuyz, Bv7_171730_uypr, Bv5_124000_cedd, Bv7_162261z2339, Bv_029371z3228, Bv7_160290_jjtn, Bv8_187670_auze, Bv9_216080_huct, Bv9_220800_jiun, Bv2_040601z555,
Bv2_035460_fnpe, Bv6_141601z1934, Bv8_191740_wnwj, Bv_041710_pmrg, Bv6_130220_edfy, Bv4_091700_fkuy, Bv5_110930_kxhx, Bv_017450_zzdq, Bv1_004540_jgcq, Bv7_177180_fgkf, Bv2_034891z379, Bv5_126071z1753, Bv4_096341z1274, Bv7_171280_inrt, Bv5_113650_itye, Bv_028651z3032, Bv2_027580_fefm, Bv3_052550_nuer, Bv2_035910_omyn, Bv8_181930_xzjt, Bv_018771z998, Bv_013260_hggs, Bv8_192430_rysg, Bv8_197510_qaid, Bv9_204720_zicg,
Bv6_151240_gucc, Bv3_056670_dugh, Bv7_161750_dgmo, Bv1_015650_xstx, Bv_031150_uwon, Bv_032801z4218, Bv_020830_mihg, Bv2_034890_kdsc, Bv6_137290_jqom, Bv2_041691z577, Bv2_030001z344, Bv_035361z5100, Bv9_224510_sfgn, Bv7_165601z2473, Bv7_163200_eihj, Bv4_094251z1205, Bv4_094190_wifn, Bv1_020220_oaat, Bv7_166431z2517, Bv6_156230_qydu, Bv1_014510_wjkq, Bv_039001z6671, Bv5_109310_qxyj, Bv4_095321z1238, Bv5_101660_duji,
Bv8_200961z2972
